Organism: Ramlibacter pinisoli. Proteins placed by automatic annotation (unreviewed entries).

Sub-pathway: GDP-L-fucose from GDP-alpha-D-mannose
Step 2 of 2: GDP-L-fucose synthase (EC 1.1.1.271). Genes: fcl (GON04_10040, A0A6N8IS92)
  GDP-beta-L-fucose + NADP(+) = GDP-4-dehydro-alpha-D-rhamnose + NADPH + H(+) [RHEA:18885]

Pathway: GDP-L-fucose biosynthesis via de novo pathway (nucleotide-sugar biosynthesis) in Ramlibacter pinisoli.
